Organism: Aegilops tauschii
Source: MapMan bin assignment (PLAZA 5.0)

Genes assigned to this bin (7):
AET3Gv20587100, AET3Gv20654900, AET5Gv20379200, AET5Gv21128200, AET6Gv20820100, AET6Gv20820200, AET7Gv20558500

MapMan bin: Cell wall organisation > hemicellulose > heteromannan > modification and degradation > endo-beta-1,4-mannanase
Identifier: 21.2.3.2.2
Parent bin: Cell wall organisation > hemicellulose > heteromannan > modification and degradation
